Riboflavin biosynthesis in Nocardia fluminea

Class: Cofactor biosynthesis. Proteins placed by automatic annotation (unreviewed entries).

Sub-pathway: 2-hydroxy-3-oxobutyl phosphate from D-ribulose 5-phosphate
Step 1 of 1: 3,4-dihydroxy-2-butanone-4-phosphate synthase (EC 4.1.99.12). Genes: ATK86_0393 (A0A2N3WWZ2)
  D-ribulose 5-phosphate = (2S)-2-hydroxy-3-oxobutyl phosphate + formate + H(+) [RHEA:18457]
Step 1 of 1: 3,4-dihydroxy-2-butanone-4-phosphate synthase (EC 4.1.99.12); GTP cyclohydrolase II (EC 3.5.4.25). Genes: ribBA (ATK86_5836, A0A2N3VID3)
  D-ribulose 5-phosphate = (2S)-2-hydroxy-3-oxobutyl phosphate + formate + H(+) [RHEA:18457]
  GTP + 4 H2O = 2,5-diamino-6-hydroxy-4-(5-phosphoribosylamino)-pyrimidine + formate + 2 phosphate + 3 H(+) [RHEA:23704]

Sub-pathway: 5-amino-6-(D-ribitylamino)uracil from GTP
Step 1 of 4: GTP cyclohydrolase II (EC 3.5.4.25). Genes: ATK86_6867 (A0A2N3VL83)
  GTP + 4 H2O = 2,5-diamino-6-hydroxy-4-(5-phosphoribosylamino)-pyrimidine + formate + 2 phosphate + 3 H(+) [RHEA:23704]

Sub-pathway: riboflavin from 2-hydroxy-3-oxobutyl phosphate and 5-amino-6-(D-ribitylamino)uracil
Step 1 of 2: 6,7-dimethyl-8-ribityllumazine synthase (EC 2.5.1.78). Genes: ribH (ATK86_7435, A0A2N3V4K7), ribH (ATK86_5837, A0A2N3VIC0)
  (2S)-2-hydroxy-3-oxobutyl phosphate + 5-amino-6-(D-ribitylamino)uracil = 6,7-dimethyl-8-(1-D-ribityl)lumazine + phosphate + 2 H2O + H(+) [RHEA:26152]
